EMBL GEMs Listeria grayi DSM 20601: Methylglyoxal Metabolism
Organism: Listeria grayi DSM 20601
4 reactions and 4 genes.
The model file names no subsystems; reactions are grouped by the subsystem or pathway that their identifiers have in BiGG, VMH, KEGG or MetaCyc, so a group may be only a fragment of its pathway.

- Dihydroxyacetone phosphate → Methylglyoxal + Phosphate in the cytosol. Methylglyoxal synthase (EC 4.2.3.3), encoded by EL241_RS05320 (can also be spontaneous).
- H+ + Methylglyoxal + NADPH → Acetol + NADP+ in the cytosol. Aldose reductase (methylglyoxal) (EC 1.1.1.-), encoded by WP_003757381.1.
- Reduced glutathione + Methylglyoxal → (R)-S-Lactoylglutathione in the cytosol. Lactoylglutathione lyase (EC 4.4.1.5), encoded by WP_003754503.1.
- H2O + (R)-S-Lactoylglutathione → Reduced glutathione + H+ + D-Lactate in the cytosol. Hydroxyacylglutathione hydrolase (EC 3.1.2.6), encoded by WP_003754504.1.

Genes: WP_003757381.1, WP_003754504.1, WP_003754503.1, EL241_RS05320